A KEGG organism pathway
Organism: Salinarchaeum sp. Harcht-Bsk1 (Prokaryotes > Archaea > Methanobacteriota > Salinarchaeum)
Projected from a reference pathway through KEGG orthologs, so not all of it need apply to this organism.

Reactions
- 7-Methyl-3-oxo-6-octenoyl-CoA => 5-Methylhex-4-enoyl-CoA. 7-Methyl-3-oxo-6-octenoyl-CoA + CoA <=> 5-Methylhex-4-enoyl-CoA + Acetyl-CoA (R08091, EC 2.3.1.16). Catalysed by acetyl-CoA acyltransferase: L593_06730.
- 5-Methyl-3-oxo-4-hexenoyl-CoA => 3-Methylcrotonyl-CoA. 5-Methyl-3-oxo-4-hexenoyl-CoA + CoA <=> 3-Methylcrotonyl-CoA + Acetyl-CoA (R08095, EC 2.3.1.16). Catalysed by acetyl-CoA acyltransferase: L593_06730.

Name of this pathway: Pinene, camphor and geraniol degradation - Salinarchaeum sp. Harcht-Bsk1
KEGG pathway sali00907
Class: Metabolism > Metabolism of terpenoids and polyketides
